MapMan bin: Chromatin organisation > nucleosome remodeling > SWR1 chromatin remodeling complex > SWR1/NuA4-complexes shared module > component YAF9
Species: Salvia bowleyana
Database: MapMan bin assignment (PLAZA 5.0)
Identifier: 12.4.4.7.2
Parent bin: Chromatin organisation > nucleosome remodeling > SWR1 chromatin remodeling complex > SWR1/NuA4-complexes shared module

Genes assigned to this bin (2):
- SalBow3G1042
- SalBow6G3565
